Exchange and demand reactions in Mycobacterium haemophilum DSM 44634 ATCC 29548
Subsystem of EMBL GEMs Mycobacterium haemophilum DSM 44634 ATCC 29548, a genome-scale metabolic model of Mycobacterium haemophilum DSM 44634 ATCC 29548. It holds 122 reactions.

Boundary reactions, extracellular space, both ways: D-Glucose; H2O; H+; 2-Phosphoglycolate; L-Leucine; 3 Hydroxyphenylacetic acid; L-alanine-D-glutamate-meso-2,6-diaminoheptanedioate; L-Alanine; Chloride; 5-Dehydro-D-gluconate; 5-Methylthio-D-ribose; Acetoacetate; Acetaldehyde; Acetate; Choline; Phosphate; Acetyl-cystine-bimane; Ammonium; Acetamide; Agmatine; L-Asparagine; D-Alanine; L-Glutamine; Glycine; L-Serine; L-Arginine; AMP; Maltose; N-Acetyl-D-glucosamine(anhydrous)N-Acetylmuramic acid; D Arabinose; Fe3+; L-Lysine; Ornithine; L-Aspartate; Potassium; L-Proline; Beta-Alanine; Methanol; Bimane; Butanol; Butyrate (n-C4:0); Calcium; 1,5-Diaminopentane; Cellulose (n=6 repeating units); Magnesium; Mn2+; Co2+; Zinc; Formate; Oxalate; CO2; Carbon monoxide; L-Carnitine; Cu2+; Cu+; Cyanate; O2; L-Glutamate; Decanoate (n-C10:0); D-Serine; Octadecenoate (n-C18:1); Ethanol; H2; Fe2+; Enterochelin; D-Fructose; D-Galactose; D-Gluconate; D-Glucuronate; Beta-1,3/1,4-glucan (Barley, n=6, Glc beta1->3,4 Glc); Beta-1,3/1,4-glucan (Barley, n=4, Glc beta1->3,4 Glc); Glycerol 3-phosphate; D-Glyceraldehyde; Glycine betaine; Glycerol; Guanine; Hydrogen sulfide; 3-hydroxycinnamic acid; Protoheme; Hexanesulfonate; 4-Hydroxyphenylacetate; 3-(3-hydroxy-phenyl)propionate; Hypoxanthine; Taurine; Indole 3 acetaldehyde; L-Isoleucine; Lactose; L-Lactate; Laminaribiose; Maltoheptaose; D-Mannose; Undecaprenyl-diphospho-N-acetylmuramoyl-(N-acetylglucosamine)-L-ala-D-glu-meso-2,6-diaminopimeloyl-D-ala-D-ala; Nitrite; Nitrate; Nitric oxide; Undecaprenyl diphosphate galactose-rhamnose-mannose-abequose-acetyl; Octanoate (n-C8:0); Phenylacetic acid; Phthiocerol dimycocerosate A (Mtb); Propionate (n-C3:0); Phenol phthiocerol dimycocerosate (Mtb); Pyruvate; Sulfate; L-Valine; Spermidine; D-Ribose; Salmochelin-S4; Shikimate; Sulfur; Toluene; Trehalose; Thiosulfate; Xanthine; Xylan (12 backbone units, 3 glcur side chain); Xylan (4 backbone units, 1 glcur side chain); Xylan (8 backbone units, 2 glcur side chain); Xylotriose; D-Xylose; Xylobiose.
Boundary reactions, cytosol, leaves the system: 4-Hydroxy-benzyl alcohol; 4-hydroxy-5-methyl-3(2H)-furanone; Siroheme.